# Other glycan degradation - Myotis yumanensis (Yuma myotis)
KEGG pathway myum00511
Organism: Myotis yumanensis (Yuma myotis) (Eukaryotes > Animals > Mammals > Chiroptera)
Derived from the reference map by orthology, which does not show that the pathway is active here.
Class: Metabolism > Glycan biosynthesis and metabolism

Genes
* NEU1 (139012688): sialidase-1 [K01186; EC 3.2.1.18]
* MAN2C1 (139012144): (RefSeq) LOW QUALITY PROTEIN: alpha-mannosidase 2C1 [K01191; EC 3.2.1.24]
* MANBA (138992960): beta-mannosidase [K01192; EC 3.2.1.25]
* GBA1 (138996337): glucosylceramidase [K01201; EC 3.2.1.45]
* FUCA1 (139002995): alpha-L-fucosidase [K01206; EC 3.2.1.51]
* FUCA2 (139012222): alpha-L-fucosidase [K01206; EC 3.2.1.51]
* ENGASE (138993664): mannosyl-glycoprotein endo-beta-N-acetylglucosaminidase [K01227; EC 3.2.1.96]
* AGA (139005889): N4-(beta-N-acetylglucosaminyl)-L-asparaginase [K01444; EC 3.5.1.26]
* GLB1 (138992786): beta-galactosidase [K12309; EC 3.2.1.23]
* MAN2B1 (139011059): lysosomal alpha-mannosidase [K12311; EC 3.2.1.24]
* MAN2B2 (138997177): epididymis-specific alpha-mannosidase [K12312; EC 3.2.1.24]
* NEU2 (139015591): sialidase-2/3/4 [K12357; EC 3.2.1.18]
* NEU4 (139015617): sialidase-2/3/4 [K12357; EC 3.2.1.18]
* NEU3 (139017344): sialidase-2/3/4 [K12357; EC 3.2.1.18]
* HEXB (139008673): hexosaminidase [K12373; EC 3.2.1.52]
* HEXA (139020848): hexosaminidase [K12373; EC 3.2.1.52]
* HEXD (138994771): hexosaminidase [K14459; EC 3.2.1.52]
* GBA2 (139021060): non-lysosomal glucosylceramidase [K17108; EC 3.2.1.45]
